AGORA2 Streptococcus pasteurianus ATCC 43144, a genome-scale metabolic model of Streptococcus pasteurianus ATCC 43144: subsystems with one or two reactions

Benzoate degradation
- 2-Hydroxymuconate ⇌ 4-Oxalocrotonate in the cytosol. 4-oxalocrotonate tautomerase (EC 5.3.2.6), encoded by SGPB_RS04730.
- 2-Carboxy-2,5-dihydro-5-oxofuran-2-acetate + proton → 5-Oxo-4,5-dihydrofuran-2-acetate + Carbon dioxide in the cytosol. 4-carboxymuconolactone decarboxylase (EC 4.1.1.44), encoded by SGPB_RS04160 or SGPB_RS04125 or SGPB_RS04155.

Fatty acid oxidation
- acyl carrier protein + Acetyl-CoA ⇌ Acetyl-ACP + Coenzyme A in the cytosol. Acetyl Coenzyme A Acp Transacylase (EC 2.3.1.38), encoded by SGPB_RS01675 and SGPB_RS01700.
- acyl carrier protein + Malonyl-CoA ⇌ Coenzyme A + Malonyl-[acyl-carrier protein] in the cytosol. Malonyl Coenzyme A-Acp Transacylase (EC 2.3.1.85), encoded by SGPB_RS01690.

Ascorbate and aldarate metabolism
- L-ascorbate-6-phosphate + Water → 3-keto-L-gulonate-6-phosphate + proton in the cytosol. L-ascorbate 6-phosphate lactonase (EC 3.1.1.-), encoded by SGPB_RS09690.

Aminobenzoate degradation
- Benzamide + Water → benzoate + Ammonium in the cytosol. Acylamide aminohydrolase (EC 3.5.1.4), encoded by SGPB_RS03075.

Heme synthesis
- Coproporphyrinogen III + 2 proton + O2 → 2 Carbon dioxide + 2 Water + Protoporphyrinogen IX in the cytosol. Coproporphyrinogen Oxidase (O2 Required) (EC 1.3.3.3), encoded by SGPB_RS06965.

Nucleotide sugar metabolism
- dTTP + D-Glucose 1-phosphate + proton → dTDP-glucose(2-) + Diphosphate in the cytosol. Glucose-1-Phosphate Thymidylyltransferase (EC 2.7.7.24), encoded by SGPB_RS03725.
- dTDP-glucose(2-) → dTDP-4-dehydro-6-deoxy-alpha-D-glucose(2-) + Water in the cytosol. DTDPglucose 4, 6-Dehydratase (EC 4.2.1.46), encoded by SGPB_RS03735.

tRNA Charging
- ATP + L-glutamate + tRNA (Glu) → AMP + L-Glutamyl-tRNA(Glu) + Diphosphate in the cytosol. Glutamyl-tRNA synthetase (EC 6.1.1.17), encoded by SGPB_RS09545.

Miscellaneous
- Carbon dioxide + Water ⇌ proton + Bicarbonate in the cytosol. Carboxylic Acid Dissociation (EC 4.2.1.1), encoded by SGPB_RS09555.

Glyoxylate and dicarboxylate metabolism
- 2-phosphonatoglycolate(3-) + Water → glycolate + hydrogenphosphate in the cytosol. Phosphoglycolate Phosphatase (EC 3.1.3.18), encoded by SGPB_RS10160.

Oxidative phosphorylation
- Water + Diphosphate → proton + 2 hydrogenphosphate in the cytosol. Inorganic Diphosphatase (EC 3.6.1.1), encoded by SGPB_RS08120 or SGPB_RS04425.

Propanoate metabolism
- hydrogenphosphate + Propanoyl-CoA → Coenzyme A + Propanoyl phosphate in the cytosol. Phosphate acetyltransferase (EC 2.3.1.8), encoded by SGPB_RS04660.
- ADP + Propanoyl phosphate ⇌ ATP + Propionate in the cytosol. Propionate kinase (EC 2.7.2.1), encoded by SGPB_RS00645.

Lipoate metabolism
- ATP + Lipoate ⇌ lipoyl-AMP(1-) + Diphosphate in the cytosol. RE1944 (EC 2.3.1.65), encoded by SGPB_RS04005.

ROS detoxification
- 2 proton + 2 superoxide → Hydrogen peroxide + O2 in the cytosol. Superoxide Dismutase (EC 1.15.1.1), encoded by SGPB_RS03005.
- Hydrogen peroxide + Reduced thioredoxin → 2 Water + Oxidized thioredoxin in the cytosol. hydrogen peroxide reductase (thioredoxin) (EC 1.11.1.7), encoded by SGPB_RS09005.

Sulfur metabolism
- proton + Nicotinamide adenine dinucleotide phosphate - reduced + Oxidized thioredoxin ⇌ Nicotinamide adenine dinucleotide phosphate + Reduced thioredoxin in the cytosol. Thioredoxin reductase (EC 1.8.1.9), encoded by SGPB_RS06335 or SGPB_RS02115.

Bile acid synthesis
- ATP + Ammonium + Xanthosine 5-phosphate → AMP + GMP + 2 proton + Diphosphate in the cytosol. Xanthosine-5-Phosphate:Ammonia Ligase (AMP-Forming) (EC 6.3.4.1), no gene assigned.